Pathway: Lysine degradation - Brucella suis 1330
KEGG pathway bsi00310
Organism: Brucella suis 1330 (Prokaryotes > Bacteria > Alphaproteobacteria > Brucella)
Projected from a reference pathway through KEGG orthologs, so not all of it need apply to this organism.
Class: Metabolism > Amino acid metabolism

[Reactions]
5-Oxopentanoate <=> Glutarate. 5-Oxopentanoate + NAD+ + H2O <=> Glutarate + NADH + H+ (R02401, EC 1.2.1.20). Catalysed by succinate-semialdehyde dehydrogenase / glutarate-semialdehyde dehydrogenase: gabD (BS1330_I1634), BS1330_II0396, BS1330_II1068.
(S)-2-Hydroxyglutarate => 2-Oxoglutarate. (S)-2-Hydroxyglutarate + Quinone <=> 2-Oxoglutarate + Hydroquinone (R12217, EC 1.1.5.13). Catalysed by (S)-2-hydroxyglutarate dehydrogenase: BS1330_II0997.
Glutarate => Glutaryl-CoA. Glutarate + Succinyl-CoA <=> Glutaryl-CoA + Succinate (R13035, EC 2.8.3.-). Catalysed by glutaryl-CoA transferase: BS1330_I1080, BS1330_II0221.
Glutaryl-CoA => Crotonoyl-CoA. Glutaryl-CoA + Electron-transferring flavoprotein <=> Crotonoyl-CoA + Reduced electron-transferring flavoprotein + CO2 (R02488, EC 1.3.8.6). Catalysed by glutaryl-CoA dehydrogenase: BS1330_I1081.
Crotonoyl-CoA => (S)-3-Hydroxybutanoyl-CoA. (S)-3-Hydroxybutanoyl-CoA <=> Crotonoyl-CoA + H2O (R03026, EC 4.2.1.17). Catalysed by enoyl-CoA hydratase: BS1330_I2178, BS1330_II0219, BS1330_II1079; 3-hydroxyacyl-CoA dehydrogenase / enoyl-CoA hydratase / 3-hydroxybutyryl-CoA epimerase: fadB (BS1330_II0786).
(S)-3-Hydroxybutanoyl-CoA <=> Acetoacetyl-CoA. (S)-3-Hydroxybutanoyl-CoA + NAD+ <=> Acetoacetyl-CoA + NADH + H+ (R01975, EC 1.1.1.35). Catalysed by 3-hydroxyacyl-CoA dehydrogenase / enoyl-CoA hydratase / 3-hydroxybutyryl-CoA epimerase: fadB.
Acetoacetyl-CoA => Acetyl-CoA. 2 Acetyl-CoA <=> CoA + Acetoacetyl-CoA (R00238, EC 2.3.1.9). Catalysed by acetyl-CoA C-acetyltransferase: phbA-1 (BS1330_I1766), phbA-2 (BS1330_II0445), BS1330_II0787.
D-Lysine <=> 6-Amino-2-oxohexanoate (R13034). Catalysed by D-lysine oxidase: BS1330_II0624.
Delta1-Piperideine-2-carboxylate => L-Pipecolate. L-Pipecolate + NADP+ <=> Delta1-Piperideine-2-carboxylate + NADPH + H+ (R02203, EC 1.5.1.21). Catalysed by delta1-piperideine-2-carboxylate reductase: BS1330_II0237.
L-Pipecolate => (S)-2,3,4,5-Tetrahydropyridine-2-carboxylate. (S)-2,3,4,5-Tetrahydropyridine-2-carboxylate <=> L-Pipecolate (R08414). Catalysed by L-pipecolate oxidase: BS1330_II0897.
L-2-Aminoadipate 6-semialdehyde <=> L-2-Aminoadipate (R13037). Catalysed by L-aminoadipate-semialdehyde dehydrogenase: BS1330_II0900.
2-Oxoadipate => (R)-2-Hydroxyglutarate. 2-Oxoadipate + Oxygen <=> (R)-2-Hydroxyglutarate + CO2 (R13011, EC 1.13.11.93). Catalysed by 2-oxoadipate dioxygenase/decarboxylase: BS1330_II0899.
[Dihydrolipoyllysine-residue succinyltransferase] S-glutaryldihydrolipoyllysine => Glutaryl-CoA. Glutaryl-CoA + Enzyme N6-(dihydrolipoyl)lysine <=> CoA + [Dihydrolipoyllysine-residue succinyltransferase] S-glutaryldihydrolipoyllysine (R02571, EC 2.3.1.61). Catalysed by 2-oxoglutarate dehydrogenase E2 component (dihydrolipoamide succinyltransferase): sucB (BS1330_I1916).
Enzyme N6-(dihydrolipoyl)lysine => Enzyme N6-(lipoyl)lysine. Enzyme N6-(dihydrolipoyl)lysine + NAD+ <=> Enzyme N6-(lipoyl)lysine + NADH + H+ (R07618, EC 1.8.1.4). Catalysed by dihydrolipoyl dehydrogenase: lpdA-1 (BS1330_I1122), lpdA-2 (BS1330_I1912), lpdA-3 (BS1330_II0522).
D-Lysine <=> 6-Amino-2-oxohexanoate. D-Lysine + 2-Oxo acid <=> 6-Amino-2-oxohexanoate + D-Amino acid (R02851, EC 2.6.1.21). Catalysed by D-alanine transaminase: BS1330_II0926.
4-Trimethylammoniobutanal => 4-Trimethylammoniobutanoate. 4-Trimethylammoniobutanal + NAD+ + H2O <=> 4-Trimethylammoniobutanoate + NADH + H+ (R03283, EC 1.2.1.3). Catalysed by aldehyde dehydrogenase (NAD+): BS1330_II0666, BS1330_II1006.

[Compounds on the reference map, across all species]
Acetyl-CoA; 2-Oxoglutarate; Glycine; Succinate; L-Lysine; Thiamin diphosphate; Butanoyl-CoA; Acetoacetate; 2-Oxoadipate; Acetoacetyl-CoA; L-Pipecolate; 5-Aminopentanoate; N6-(L-1,3-Dicarboxypropyl)-L-lysine; (S)-2,3,4,5-Tetrahydropyridine-2-carboxylate; Carnitine; Glutarate; Glutaryl-CoA; D-Lysine; Crotonoyl-CoA; L-2-Aminoadipate; 5-Aminopentanamide; (R)-2-Hydroxyglutarate; (3S)-3,6-Diaminohexanoate; (S)-3-Hydroxybutanoyl-CoA; 4-Trimethylammoniobutanal; 4-Trimethylammoniobutanoate; (3S,5S)-3,5-Diaminohexanoate; Procollagen 5-hydroxy-L-lysine; (3S)-3-Hydroxy-N6,N6,N6-trimethyl-L-lysine; Cadaverine; Protein lysine; N6-Acetyl-L-lysine; 5-Acetamidopentanoate; (S)-2-Hydroxyglutarate; 6-Amino-2-oxohexanoate; 5-Oxopentanoate; 5-Phosphooxy-L-lysine; (S)-5-Amino-3-oxohexanoic acid; N6,N6,N6-Trimethyl-L-lysine; D-Lysopine; L-2-Aminoadipate 6-semialdehyde; Delta1-Piperideine-2-carboxylate; 5-(D-Galactosyloxy)-L-lysine-procollagen; (2R,5S)-2,5-Diaminohexanoate; L-3-Aminobutyryl-CoA; Protein N6-methyl-L-lysine; Protein N6,N6-dimethyl-L-lysine; Protein N6,N6,N6-trimethyl-L-lysine; 6-Acetamido-2-oxohexanoate; 2-Amino-5-oxohexanoate; [Dihydrolipoyllysine-residue succinyltransferase] S-glutaryldihydrolipoyllysine; 5-Aminopentanal; Enzyme N6-(lipoyl)lysine; Enzyme N6-(dihydrolipoyl)lysine; L-Hydroxylysine; 4-Carboxy-1-hydroxybutyryl-ThPP

[Related pathways]
Citrate cycle (TCA cycle); Lysine biosynthesis; Biotin metabolism
